Organism: Tarenaya hassleriana
Source: MapMan bin assignment (PLAZA 5.0)

Genes assigned to this bin (3):
- THA.LOC104804154
- THA.LOC104827049
- THA.LOC104807706

MapMan bin: Cellular respiration > oxidative phosphorylation > cytochrome c oxidase complex > accessory assembly components > metallochaperone component HCC/SCO1
Identifier: 2.4.5.2.9
Parent bin: Cellular respiration > oxidative phosphorylation > cytochrome c oxidase complex > accessory assembly components
